# TNFRSF14
Organism: Callithrix jacchus

Ligands in cell-cell communication lists:
- BTLA: listed by ConnectomeDB2025; inferred from the human pair; PMID 16131544
- CD160: listed by ConnectomeDB2025; inferred from the human pair; PMID 18193050, 21959263
- TNFSF13: listed by ConnectomeDB2025; inferred from the human pair; PMID 10706119
- TNFSF14: listed by ConnectomeDB2025; inferred from the human pair; PMID 10894944, 11390428, 27982078, 9462508
- TNLG1E: listed by ConnectomeDB2025; inferred from the human pair; PMID 9462508